# FERMT2
Organism: Homo sapiens

Predicted complexes listed under this subunit:
F9, FERMT2 [hu.MAP3]
F9, HOXD13, FERMT2 [hu.MAP3]